Ligand: CD244
Organism: Macaca mulatta

Receptors in cell-cell communication lists:
CD48: listed by ConnectomeDB2025; inferred from the human pair; PMID 9841922